Organism: Streptomyces griseoloalbus. Proteins placed by automatic annotation (unreviewed entries).

Sub-pathway: pyridoxal 5'-phosphate from pyridoxine 5'-phosphate
Step 1 of 1: pyridoxal 5'-phosphate synthase (EC 1.4.3.5). Genes: pdxH (FHS32_003891, A0A7W8BPG4)
  pyridoxine 5'-phosphate + O2 = pyridoxal 5'-phosphate + H2O2 [RHEA:15149]
  pyridoxamine 5'-phosphate + O2 + H2O = pyridoxal 5'-phosphate + H2O2 + NH4(+) [RHEA:15817]

Pathway: pyridoxal 5'-phosphate salvage (cofactor metabolism) in Streptomyces griseoloalbus.
